A KEGG organism pathway
Organism: Methanotorris igneus (Prokaryotes > Archaea > Methanobacteriota > Methanotorris)
Genes are placed on KEGG's reference pathway by orthology. The organism may not use every step.
Only part of this genome's gene assignments is listed here.

## Genes
Metig_0070: ABC-type nitrate/sulfonate/bicarbonate transport system, periplasmic component [K15553]

This pathway is Sulfur metabolism - Methanotorris igneus.
KEGG pathway mig00920
Class: Metabolism > Energy metabolism
